Organism: Cucumis sativus
Source: MapMan bin assignment (MapMan store resource 536)

Component CAP-D2B (8):
csav3_ung044290, csav3_ung067560, csav3_ung075600, csav3_ung225770, csav3_ung067570, csav3_ung044300, csav3_ung088690, csav3_ung088700

Component CAP-G2 (1):
csav3_6g044070

Regulatory Kleisin component CAP-H2 (2):
csav3_2g024870, csav3_7g000690

MapMan bin: Cell division > cell cycle organisation > chromatin condensation > condensin I/II complex > condensin-II-specific components
Identifier: 13.2.2.1.4
Parent bin: Cell division > cell cycle organisation > chromatin condensation > condensin I/II complex
Child terms with annotated genes: Cell division > cell cycle organisation > chromatin condensation > condensin I/II complex > condensin-II-specific components > component CAP-D2B (8); Cell division > cell cycle organisation > chromatin condensation > condensin I/II complex > condensin-II-specific components > component CAP-G2 (1); Cell division > cell cycle organisation > chromatin condensation > condensin I/II complex > condensin-II-specific components > regulatory Kleisin component CAP-H2 (2)
